Organism: Aliidiomarina taiwanensis. Proteins placed by automatic annotation (unreviewed entries).

Sub-pathway: pyridoxine 5'-phosphate from D-erythrose 4-phosphate
Step 2 of 5: 4-phosphoerythronate dehydrogenase (EC 1.1.1.290). Genes: pdxB (CWE15_01000, A0A432X8U4)
  4-phospho-D-erythronate + NAD(+) = (R)-3-hydroxy-2-oxo-4-phosphooxybutanoate + NADH + H(+) [RHEA:18829]
Step 3 of 5: phosphoserine transaminase (EC 2.6.1.52). Genes: serC (CWE15_02335, A0A432X9Q0)
  4-(phosphooxy)-L-threonine + 2-oxoglutarate = (R)-3-hydroxy-2-oxo-4-phosphooxybutanoate + L-glutamate [RHEA:16573]
  O-phospho-L-serine + 2-oxoglutarate = 3-phosphooxypyruvate + L-glutamate [RHEA:14329]
Step 4 of 5: 4-hydroxythreonine-4-phosphate dehydrogenase (EC 1.1.1.262). Genes: pdxA (CWE15_07915, A0A432X184)
  4-(phosphooxy)-L-threonine + NAD(+) = 3-amino-2-oxopropyl phosphate + CO2 + NADH [RHEA:32275]
Step 5 of 5: pyridoxine 5'-phosphate synthase (EC 2.6.99.2). Genes: pdxJ (CWE15_03420, A0A432XAG8)
  3-amino-2-oxopropyl phosphate + 1-deoxy-D-xylulose 5-phosphate = pyridoxine 5'-phosphate + phosphate + 2 H2O + H(+) [RHEA:15265]

Pathway: pyridoxine 5'-phosphate biosynthesis (cofactor biosynthesis) in Aliidiomarina taiwanensis.
